One subsystem of AGORA2 Eubacterium brachy ATCC 33089, a genome-scale metabolic model of Eubacterium brachy ATCC 33089, version 2.01: 3 reactions and 2 genes.

reaction | equation | compartment | EC | gene rule | PMID
Alanyl Aminopeptidase (Cys-Gly) | L-cysteinylglycine + H2O → L-cysteine + Glycine | cytosol | 3.4.11.1, 3.4.11.2, 3.4.11.23, 3.4.13.-, 3.4.13.18 | g.209880.CDS.1270 | -
Gamma-glutamyltransferase | L-cysteinylglycine + L-glutamate → Reduced glutathione + H2O | cytosol | 2.3.2.2 | - | -
Glutathione Peroxidase | 2 Reduced glutathione + Hydrogen peroxide → Oxidized glutathione + 2 H2O | cytosol | 1.11.1.9 | g.209880.CDS.1243 or g.209880.CDS.1243 | -

Subsystem: Glutathione metabolism